FEM1B: predicted functional interactions
Reactome functional interaction network. Organism: Homo sapiens.

FEM1B has a predicted functional interaction (classifier score) with NKX3-1 (0.91).